Mureine biosynthesis in Denitrobacterium detoxificans NPOH1

Genome GCF_001643775.1 (Actinomycetota); 11 of 11 orthologous groups present.

- MurA, UDP-N-acetylglucosamine enolpyruvyl transferase (COG0766; EC 2.5.1.7): AAY81_RS08245 (WP_066663829.1, 425 aa)
  phosphoenolpyruvate + UDP-N-acetyl-alpha-D-glucosamine = UDP-N-acetyl-3-O-(1-carboxyvinyl)-alpha-D-glucosamine + phosphate
- MurB, UDP-N-acetylmuramate dehydrogenase (COG0812; 1.3.1.98): AAY81_RS06930 (WP_066663130.1, 305 aa), AAY81_RS10550 (WP_066665070.1, 285 aa)
  UDP-N-acetyl-alpha-D-muramate + NADP(+) = UDP-N-acetyl-3-O-(1-carboxyvinyl)-alpha-D-glucosamine + NADPH + H(+)
- MurC, UDP-N-acetylmuramate-alanine ligase (COG0773; EC 6.3.2.8): AAY81_RS06935 (WP_066663133.1, 470 aa)
  UDP-N-acetyl-alpha-D-muramate + L-alanine + ATP = UDP-N-acetyl-alpha-D-muramoyl-L-alanine + ADP + phosphate + H(+)
- MurD, UDP-N-acetylmuramoylalanine-D-glutamate ligase (COG0771; EC 6.3.2.9): AAY81_RS06950 (WP_066663140.1, 488 aa)
  UDP-N-acetyl-alpha-D-muramoyl-L-alanine + D-glutamate + ATP = UDP-N-acetyl-alpha-D-muramoyl-L-alanyl-D-glutamate + ADP + phosphate + H(+)
- MurE, UDP-N-acetylmuramyl tripeptide synthase (COG0769; EC 6.3.2.13): AAY81_RS06965 (WP_066663147.1, 494 aa)
  UDP-N-acetyl-alpha-D-muramoyl-L-alanyl-D-glutamate + meso-2,6-diaminopimelate + ATP = UDP-N-acetyl-alpha-D-muramoyl-L-alanyl-gamma-D-glutamyl-meso-2,6-diaminopimelate + ADP + phosphate + H(+)
- MurF, UDP-N-acetylmuramyl pentapeptide synthase (COG0770; EC 6.3.2.10): AAY81_RS06960 (WP_066663144.1, 480 aa)
  UDP-N-acetyl-alpha-D-muramoyl-L-alanyl-gamma-D-glutamyl-L-lysine + D-alanyl-D-alanine + ATP = UDP-N-acetyl-alpha-D-muramoyl-L-alanyl-gamma-D-glutamyl-L-lysyl-D-alanyl-D-alanine + ADP + phosphate + H(+)
- Rfe, UDP-N-acetylmuramyl pentapeptide phosphotransferase/UDP-N-acetylglucosamine-1-phosphate transferase (COG0472; EC 2.7.8.13): AAY81_RS04405 (WP_066661847.1, 392 aa), AAY81_RS06955 (WP_066663142.1, 349 aa)
  UDP-N-acetyl-alpha-D-muramoyl-L-alanyl-gamma-D-glutamyl-L-lysyl-D-alanyl-D-alanine + di-trans,octa-cis-undecaprenyl phosphate = Mur2Ac(oyl-L-Ala-gamma-D-Glu-L-Lys-D-Ala-D-Ala)-di-trans,octa-cis-undecaprenyl diphosphate + UMP
- MurG, UDP-N-acetylglucosamine:LPS N-acetylglucosamine transferase (COG0707; EC 2.4.1.227): AAY81_RS06940 (WP_066663135.1, 364 aa)
  Mur2Ac(oyl-L-Ala-gamma-D-Glu-L-Lys-D-Ala-D-Ala)-di-trans,octa-cis-undecaprenyl diphosphate + UDP-N-acetyl-alpha-D-glucosamine = beta-D-GlcNAc-(1->4)-Mur2Ac(oyl-L-Ala-gamma-D-Glu-L-Lys-D-Ala-D-Ala)-di-trans,octa-cis-undecaprenyl diphosphate + UDP + H(+)
- MurI, Glutamate racemase (COG0796; EC 5.1.1.3): AAY81_RS04740 (WP_066662026.1, 258 aa)
  L-glutamate = D-glutamate
- DdlA, D-alanine-D-alanine ligase (COG1181; EC 6.3.2.4): AAY81_RS09905 (WP_066664630.1, 312 aa)
  2 D-alanine + ATP = D-alanyl-D-alanine + ADP + phosphate + H(+)
- Alr, Alanine racemase (COG0787; EC 5.1.1.1): AAY81_RS08815 (WP_082867958.1, 425 aa)
  L-alanine = D-alanine
